Transport in Nocardia aobensis NBRC 100429
Subsystem of 1206720.4 (emmamglass/ProbioticsAndWomensHealth), a genome-scale metabolic model of Nocardia aobensis NBRC 100429. It holds 38 reactions.
The model file names no subsystems; reactions are grouped by the subsystem or pathway that their identifiers have in BiGG, VMH, KEGG or MetaCyc, so a group may be only a fragment of its pathway.

1. Nicotinamide Transport
   Nicotinamide [extracellular] <=> Nicotinamide [cytosol]

2. Nonpolar-Amino-Acid-Transporting Atpase, EC 3.6.3.22
   L-Valine [extracellular] + H2O [extracellular] + ATP [cytosol] => ADP [cytosol] + Phosphate [cytosol] + H+ [cytosol] + L-Valine [cytosol]

3. Folate Transport (Plasma Membrane)
   Folate [extracellular] <=> Folate [cytosol]

4. adenosine transport via diffusion (extracellular to periplasm)
   Adenosine [extracellular] <=> Adenosine [cytosol]

5. TRANS-RXN-227.cm
   Citrulline [extracellular] <=> Citrulline [cytosol]

6. JM_Cre_733
   H+ [extracellular] + Citrate [extracellular] + Oxaloacetate [extracellular] <=> Oxaloacetate [cytosol] + H+ [cytosol] + Citrate [cytosol]

7. Pyridoxine active transporter
   Pyridoxol [extracellular] + H2O [cytosol] + ATP [cytosol] => ADP [cytosol] + Phosphate [cytosol] + H+ [cytosol] + Pyridoxol [cytosol]

8. Cotransport of L-methionine and H+
   2 L-Methionine [extracellular] + 2 H+ [extracellular] <=> 2 L-Methionine [cytosol] + 2 H+ [cytosol]

9. Biotin ABC transporter
   BIOT [extracellular] + H2O [extracellular] + ATP [cytosol] => ADP [cytosol] + Phosphate [cytosol] + H+ [cytosol] + BIOT [cytosol]

10. Light_rxn_1
   2 NADPH [cytosol] + O2 [cytosol] + 14 H+ [cytosol] => 2 H2O [extracellular] + 2 NADP [cytosol] + 12 H+ [extracellular]

11. ATP phosphohydrolase (polar-amino-acid-importing), EC 3.6.3.21
   L-Tyrosine [extracellular] + H2O [extracellular] + ATP [cytosol] => ADP [cytosol] + Phosphate [cytosol] + H+ [cytosol] + L-Tyrosine [cytosol]

12. calcium efflux  via ABC system, EC 3.6.3.-, 3.6.3.8, 7.2.2.h
   H2O [extracellular] + ATP [cytosol] + Ca2+ [extracellular] <=> ADP [cytosol] + Phosphate [cytosol] + Ca2+ [cytosol] + H+ [cytosol]

13. Mg2+-Importing Atpase, EC 3.6.3.2, 7.2.2.m
   Mg [extracellular] + H2O [extracellular] + ATP [cytosol] => ADP [cytosol] + Phosphate [cytosol] + H+ [cytosol] + Mg [cytosol]

14. Phosphate-Transporting Atpase, EC 3.6.3.27, 3.A.1.7.-, 7.3.2.1
   Phosphate [extracellular] + H2O [extracellular] + ATP [cytosol] => ADP [cytosol] + 2 Phosphate [cytosol] + H+ [cytosol]

15. Chloride/Proton Antiport
   2 Cl- [extracellular] + H+ [extracellular] <=> H+ [cytosol] + 2 Cl- [cytosol]

16. Oxaloacetate Decarboxylase (na pump)
   Oxaloacetate [extracellular] + H+ [extracellular] + 2 Na+ [extracellular] <=> CO2 [cytosol] + Pyruvate [cytosol] + 2 Na+ [cytosol]

17. Nonpolar-Amino-Acid-Transporting Atpase, EC 3.6.3.22
   H2O [extracellular] + ATP [cytosol] + L-Tryptophan [extracellular] => ADP [cytosol] + Phosphate [cytosol] + L-Tryptophan [cytosol] + H+ [cytosol]

18. Cotransport of L-phenylalanine and H+
   2 L-Phenylalanine [extracellular] + 2 H+ [extracellular] <=> 2 L-Phenylalanine [cytosol] + 2 H+ [cytosol]

19. Abc-Type Manganese Permease Complex, EC 3.6.3.35, 3.A.1.15.-, 7.2.2.c
   Mn2+ [extracellular] + H2O [extracellular] + ATP [cytosol] <=> Mn2+ [cytosol] + ADP [cytosol] + Phosphate [cytosol] + H+ [cytosol]

20. Thiamine Transport Via Abc System, EC 7.6.2.p
   Thiamin [extracellular] + H2O [extracellular] + ATP [cytosol] => ADP [cytosol] + Phosphate [cytosol] + H+ [cytosol] + Thiamin [cytosol]

21. Cotransport of L-leucine and H+
   2 H+ [extracellular] + 2 L-Leucine [extracellular] <=> 2 H+ [cytosol] + 2 L-Leucine [cytosol]

22. cytidine transport via diffusion (extracellular to periplasm)
   Cytidine [extracellular] <=> Cytidine [cytosol]

23. Riboflavin permease
   Riboflavin [extracellular] <=> Riboflavin [cytosol]

24. Light_rxn_2
   3 ADP [cytosol] + 3 Phosphate [extracellular] + 14 H+ [extracellular] <=> 3 H2O [cytosol] + 3 ATP [cytosol] + 11 H+ [cytosol]

25. Rxnbwi-115367.Ce
   Co2+ [extracellular] + H2O [extracellular] + ATP [cytosol] <=> ADP [cytosol] + Phosphate [cytosol] + H+ [cytosol] + Co2+ [cytosol]

26. -
   L-Glutamate [extracellular] + L-Proline [extracellular] <=> L-Glutamate [cytosol] + L-Proline [cytosol]

27. aspartate-glutamate peroxisomal shuttle
   L-Glutamate [extracellular] + L-Aspartate [extracellular] <=> L-Glutamate [cytosol] + L-Aspartate [cytosol]

28. sodium independent glutamine/arginine exchange
   L-Arginine [extracellular] + L-Glutamine [extracellular] <=> L-Arginine [cytosol] + L-Glutamine [cytosol]

29. D-Glucose Transport Via Pep:Pyr Pts
   D-Glucose [extracellular] + Phosphoenolpyruvate [cytosol] => Pyruvate [cytosol] + D-glucose-6-phosphate [cytosol]

30. Cotransport of L-histidine and H+
   2 H+ [extracellular] + 2 L-Histidine [extracellular] <=> 2 H+ [cytosol] + 2 L-Histidine [cytosol]

31. Atp Phosphohydrolase (Polar-Amino-Acid-Importing), EC 3.6.3.21
   L-Threonine [extracellular] + H2O [extracellular] + ATP [cytosol] => ADP [cytosol] + Phosphate [cytosol] + H+ [cytosol] + L-Threonine [cytosol]

32. Cotransport of L-glycine and H+
   2 Glycine [extracellular] + 2 H+ [extracellular] <=> 2 Glycine [cytosol] + 2 H+ [cytosol]

33. Cotransport of L-cysteine and H+
   2 H+ [extracellular] + 2 L-Cysteine [extracellular] <=> 2 H+ [cytosol] + 2 L-Cysteine [cytosol]

34. L-Lysine Transport Out Via Proton Antiport Reversible
   L-Lysine [extracellular] + H+ [extracellular] <=> L-Lysine [cytosol] + H+ [cytosol]

35. Cotransport of L-serine and H+
   2 L-Serine [extracellular] + 2 H+ [extracellular] <=> 2 L-Serine [cytosol] + 2 H+ [cytosol]

36. Cotransport of L-alanine and H+
   2 L-Alanine [extracellular] + 2 H+ [extracellular] <=> 2 L-Alanine [cytosol] + 2 H+ [cytosol]

37. Trans-Rxnbwi-115637.Ce.Maizeexp.Ile_Ile
   H+ [extracellular] + L-Isoleucine [extracellular] <=> H+ [cytosol] + L-Isoleucine [cytosol]

38. Trans-Rxnbwi-115362.Ce.Maizeexp.Asn_Asn
   L-Asparagine [extracellular] <=> L-Asparagine [cytosol]